Organism: Sequoiadendron giganteum
Source: MapMan bin assignment (PLAZA 5.0)

Genes assigned to this bin (1):
- SEGI_40114

MapMan bin: Redox homeostasis > ascorbate-based redox regulation > ascorbate metabolism > L-galactose biosynthesis pathway > phosphomannomutase (PMM)
Identifier: 10.5.6.1.2
Parent bin: Redox homeostasis > ascorbate-based redox regulation > ascorbate metabolism > L-galactose biosynthesis pathway
